Entner-Doudoroff pathway in Haloterrigena turkmenica DSM 5511

Genome GCF_000025325.1 (Euryarchaeota); 1 of 1 orthologous groups present.

- Eda, 2-keto-3-deoxy-6-phosphogluconate aldolase (COG0800; EC 4.1.2.14): HTUR_RS13070 (WP_012943793.1, 217 aa), HTUR_RS19280 (WP_012945012.1, 212 aa)
